Organism: Marchantia polymorpha
Source: MapMan bin assignment (PLAZA 5.0)

Genes assigned to this bin (2):
- Mapoly0002s0153
- Mapoly0011s0212

MapMan bin: Amino acid metabolism > biosynthesis > shikimate family > tryptophan > tryptophan synthase heterodimer > subunit beta
Identifier: 4.1.5.3.5.2
Parent bin: Amino acid metabolism > biosynthesis > shikimate family > tryptophan > tryptophan synthase heterodimer
